adenosylcobalamin salvage from cobalamin

Organism: Escherichia coli K-12 MG1655
Source: EcoCyc 27.1
This pathway was predicted computationally in this organism.

Identifier: PWY-6268
Synonyms: vitamin B12 biosynthesis
Pathway class: Cobinamide Salvage
Evidence: computational

Steps:
1. 2 cob(I)alamin + an oxidized flavoprotein + 2 H+ => 2 cob(II)alamin + a reduced flavoprotein (RXN-19341; spontaneous)
2. cob(II)alamin + a [corrinoid adenosyltransferase] => cob(II)alamin-[corrinoid adenosyltranferase] (RXN-19340)
   no enzyme is linked to this step in the database
3. 2 cob(II)alamin-[corrinoid adenosyltranferase] + a reduced flavoprotein => 2 cob(I)alamin-[corrinoid adenosyltranferase] + an oxidized flavoprotein + 2 H+ (RXN-19334; spontaneous)
4. cob(I)alamin-[corrinoid adenosyltranferase] + ATP + H+ => adenosylcob(III)alamin-[corrinoid adenosyltranferase] + PPPi (EC 2.5.1.17; COBALADENOSYLTRANS-RXN)
   enzyme: cobalamin adenosyltransferase, encoded by btuR (b1270); evidence: computational, PMID 7916712
5. adenosylcob(III)alamin-[corrinoid adenosyltranferase] => adenosylcobalamin + a [corrinoid adenosyltransferase] (RXN-19366)
   no enzyme is linked to this step in the database

Genes (1): btuR
